NAD biosynthesis in Petrimonas mucosa ING2-E5A

Genome GCF_900095795.1 (Bacteroidota); 7 of 9 orthologous groups present.

- NadB, Aspartate oxidase (COG0029; EC 1.4.3.16): ING2E5A_RS14810 (WP_071138072.1, 526 aa)
  L-aspartate + O2 = iminosuccinate + H2O2
- NadA, Quinolinate synthase (COG0379; EC 2.5.1.72): ING2E5A_RS01275 (WP_071135851.1, 314 aa)
  iminosuccinate + dihydroxyacetone phosphate = quinolinate + phosphate + 2 H2O + H(+)
- NadC, Nicotinate-nucleotide pyrophosphorylase (COG0157; EC 2.4.2.19): ING2E5A_RS02635 (WP_071136072.1, 282 aa)
  nicotinate beta-D-ribonucleotide + CO2 + diphosphate = quinolinate + 5-phospho-alpha-D-ribose 1-diphosphate + 2 H(+)
- PncB, Nicotinate phosphoribosyltransferase (COG1488; EC 6.3.4.21): ING2E5A_RS11065 (WP_071137442.1, 392 aa)
  5-phospho-alpha-D-ribose 1-diphosphate + nicotinate + ATP + H2O = nicotinate beta-D-ribonucleotide + ADP + phosphate + diphosphate
- NadD, Nicotinate mononucleotide adenylyltransferase (COG1057; EC 2.7.7.18): ING2E5A_RS08440 (WP_071137023.1, 194 aa)
  nicotinate beta-D-ribonucleotide + ATP + H(+) = deamido-NAD(+) + diphosphate
- NadE, NAD+ synthase (COG0171; EC 6.3.1.5): ING2E5A_RS04015 (WP_071136300.1, 641 aa)
  deamido-NAD(+) + NH4(+) + ATP = AMP + diphosphate + NAD(+) + H(+)
- PncC, Nicotinamide mononucleotide deamidase (COG1546; EC 3.5.1.42): ING2E5A_RS08135 (WP_071136971.1, 408 aa)
  beta-nicotinamide D-ribonucleotide + H2O = nicotinate beta-D-ribonucleotide + NH4(+)
Not found in this genome: NadR (COG1056), NadR3 (COG3172)
